NAD biosynthesis in [Phormidium] sp. ETS-05

Genome GCF_016446395.1 (Cyanobacteriota); 7 of 9 orthologous groups present.

- NadB, Aspartate oxidase (COG0029; EC 1.4.3.16): HEQ85_RS20990 (WP_199246503.1, 573 aa)
- NadA, Quinolinate synthase (COG0379; EC 2.5.1.72): HEQ85_RS11210 (WP_199249586.1, 323 aa)
- NadC, Nicotinate-nucleotide pyrophosphorylase (COG0157; EC 2.4.2.19): HEQ85_RS11405 (WP_199249657.1, 291 aa)
- PncB, Nicotinate phosphoribosyltransferase (COG1488; EC 6.3.4.21): HEQ85_RS13035 (WP_199250018.1, 459 aa)
- NadD, Nicotinate mononucleotide adenylyltransferase (COG1057; EC 2.7.7.18): HEQ85_RS13030 (WP_199250017.1, 199 aa)
- NadE, NAD+ synthase (COG0171; EC 6.3.1.5): HEQ85_RS13025 (WP_199250016.1, 566 aa)
- PncC, Nicotinamide mononucleotide deamidase (COG1546; EC 3.5.1.42): HEQ85_RS16170 (WP_199245508.1, 418 aa)
Not found in this genome: NadR (COG1056), NadR3 (COG3172)
